Carbohydrate-active enzymes of one genome, by CAZy family (locus or protein name [GenBank protein]).
Glycoside Hydrolases (GH) in 59 proteins; GlycosylTransferases (GT) in 44 proteins; Polysaccharide Lyases (PL) in 17 proteins; Carbohydrate Esterases (CE) in 6 proteins; Carbohydrate-Binding Modules (CBM) in 13 proteins

GH1 (9): L0Y26_04270 [UUE37172.1]; L0Y26_14750 [UUE34939.1]; L0Y26_00165 [UUE36423.1]; L0Y26_13520 (AscB) [UUE34716.1]; L0Y26_00060 [UUE36404.1]; L0Y26_19040 (AscB) [UUE35722.1]; L0Y26_12010 [UUE34442.1]; L0Y26_15450 [UUE35061.1]; L0Y26_15335 [UUE35038.1]
GH2 (1): L0Y26_15270 [UUE35028.1]
GH3 (3): L0Y26_05075 [UUE37314.1]; L0Y26_08785 (BglX) [UUE37988.1]; L0Y26_13775 (NagZ) [UUE34763.1]
GH4 (1): L0Y26_06335 [UUE37532.1]
GH5+CBM3 (1): L0Y26_12980 [UUE34622.1]
GH8 (1): L0Y26_00435 (BcsZ) [UUE36472.1]
GH12 (1): L0Y26_08265 [UUE37892.1]
GH13 (1): L0Y26_07445 (TreC) [UUE37742.1]
GH23 (4): L0Y26_03200 (SltY) [UUE36974.1]; L0Y26_06165 (MltF) [UUE37499.1]; L0Y26_17640 (MltC) [UUE35463.1]; L0Y26_08845 [UUE38000.1]
GH23+CBM50+CBM50 (1): L0Y26_05705 (MltD) [UUE37422.1]
GH24 (4): L0Y26_09430 [UUE38113.1]; L0Y26_18855 [UUE35688.1]; L0Y26_10405 [UUE38293.1]; L0Y26_08585 [UUE37954.1]
GH28 (5): L0Y26_04730 [UUE37260.1]; L0Y26_06945 [UUE37646.1]; L0Y26_16615 [UUE35275.1]; L0Y26_11940 [UUE34429.1]; L0Y26_17120 [UUE35367.1]
GH31 (1): L0Y26_13055 [UUE34637.1]
GH32 (1): L0Y26_20550 [UUE36000.1]
GH33 (1): L0Y26_03905 [UUE37101.1]
GH36 (1): L0Y26_18595 [UUE35642.1]
GH42 (1): L0Y26_06615 [UUE37587.1]
GH43+CBM91 (2): L0Y26_03465 [UUE37024.1]; L0Y26_18275 [UUE35581.1]
GH53 (1): L0Y26_06620 [UUE38563.1]
GH53+CBM13 (1): L0Y26_18155 [UUE35560.1]
GH73 (1): L0Y26_14290 (FlgJ) [UUE34860.1]
GH77 (1): L0Y26_01870 (MalQ) [UUE36734.1]
GH88 (1): L0Y26_01735 [UUE36710.1]
GH102 (1): L0Y26_17430 (MltA) [UUE35427.1]
GH103 (2): L0Y26_17175 (MltB) [UUE35378.1]; L0Y26_07785 [UUE37805.1]
GH104 (1): L0Y26_10510 [UUE38314.1]
GH105 (2): L0Y26_03985 [UUE37116.1]; L0Y26_04700 [UUE37254.1]
GH108 (1): L0Y26_00855 [UUE36553.1]
GH186 (1): L0Y26_13955 [UUE38632.1]
GHnc (4): L0Y26_19570 [UUE35820.1]; L0Y26_19545 [UUE35815.1]; L0Y26_07900 [UUE37824.1]; L0Y26_13835 (MltG) [UUE34774.1]
GT1 (1): L0Y26_05475 [UUE37387.1]
GT2 (12): L0Y26_22655 (PgaC) [UUE36384.1]; L0Y26_11410 [UUE38482.1]; L0Y26_06790 (ArnC) [UUE37620.1]; L0Y26_21665 [UUE36202.1]; L0Y26_13950 (MdoH) [UUE34796.1]; L0Y26_21670 [UUE36203.1]; L0Y26_15520 [UUE35075.1]; L0Y26_14160 [UUE34835.1]; L0Y26_21675 [UUE36204.1]; L0Y26_00445 (BcsA) [UUE36474.1]; L0Y26_14180 [UUE34839.1]; L0Y26_12510 [UUE34537.1]
GT4 (2): L0Y26_15540 [UUE35079.1]; L0Y26_21650 [UUE36199.1]
GT5 (1): L0Y26_01825 (GlgA) [UUE36727.1]
GT8 (4): L0Y26_09465 [UUE38120.1]; L0Y26_21655 (WaaO) [UUE36200.1]; L0Y26_09475 [UUE38122.1]; L0Y26_09470 [UUE38121.1]
GT9 (4): L0Y26_21645 (RfaQ) [UUE36198.1]; L0Y26_21630 (RfaF) [UUE36195.1]; L0Y26_21635 (RfaC) [UUE36196.1]; L0Y26_21700 [UUE36208.1]
GT19 (1): L0Y26_17265 (LpxB) [UUE35395.1]
GT26 (1): L0Y26_01460 (RffM) [UUE36661.1]
GT28 (1): L0Y26_03630 (MurG) [UUE37055.1]
GT30 (1): L0Y26_21685 (WaaA) [UUE36206.1]
GT32 (1): L0Y26_14170 [UUE34837.1]
GT35 (2): L0Y26_01865 (MalP) [UUE36733.1]; L0Y26_01830 (GlgP) [UUE36728.1]
GT51 (3): L0Y26_05855 (MrcB) [UUE37447.1]; L0Y26_20780 (MtgA) [UUE36043.1]; L0Y26_02075 (MrcA) [UUE36773.1]
GT56 (1): L0Y26_01450 [UUE36659.1]
GT81 (1): L0Y26_11650 [UUE34376.1]
GT83 (1): L0Y26_06805 (ArnT) [UUE37623.1]
GT119 (2): L0Y26_16180 (MrdB) [UUE35192.1]; L0Y26_03625 (FtsW) [UUE37054.1]
GT120 (1): L0Y26_01455 (WzyE) [UUE36660.1]
GT121 (1): L0Y26_21640 [UUE36197.1]
GT129 (1): L0Y26_15555 (fragment) [UUE35082.1]
GTnc (2): L0Y26_15530 [UUE35077.1]; L0Y26_15545 (fragment) [UUE35080.1]
PL1 (6): L0Y26_02225 [UUE36798.1]; L0Y26_02230 [UUE36799.1]; L0Y26_02220 [UUE36797.1]; L0Y26_02215 [UUE36796.1]; L0Y26_15225 [UUE35021.1]; L0Y26_06940 [UUE37645.1]
PL2 (2): L0Y26_12150 [UUE34470.1]; L0Y26_10895 [UUE38386.1]
PL3 (2): L0Y26_17125 [UUE35368.1]; L0Y26_12235 [UUE34485.1]
PL4 (1): L0Y26_18365 [UUE35599.1]
PL9 (2): L0Y26_09945 [UUE38206.1]; L0Y26_22515 [UUE36357.1]
PL22 (1): L0Y26_10770 [UUE38363.1]
PL26 (1): L0Y26_00990 [UUE36576.1]
PL35 (1): L0Y26_01760 [UUE36715.1]
PL38 (1): L0Y26_20775 [UUE36042.1]
CE4+GH153 (1): L0Y26_22650 (PgaB) [UUE36383.1]
CE8 (2): L0Y26_06195 [UUE38561.1]; L0Y26_21920 [UUE36248.1]
CE9 (1): L0Y26_16040 (NagA) [UUE38651.1]
CE11 (1): L0Y26_03660 (LpxC) [UUE38527.1]
CE12 (1): L0Y26_06200 [UUE37505.1]
CBM32 (1): L0Y26_18715 [UUE35662.1]
CBM48+GH13 (2): L0Y26_01815 (GlgX) [UUE36725.1]; L0Y26_01810 (GlgB) [UUE36724.1]
CBM50 (2): L0Y26_04840 (NlpD) [UUE37279.1]; L0Y26_10225 (MepM) [UUE38258.1]
CBM50+CBM50 (1): L0Y26_02945 (AmiB) [UUE36927.1]
CBM63 (1): L0Y26_11755 [UUE34396.1]
CBMnc (1): L0Y26_04140 [UUE37146.1]

The entry described above is Pectobacterium aroidearum AK049.